S-adenosyl-L-methionine biosynthesis in Croceimicrobium hydrocarbonivorans

Class: Amino-acid biosynthesis. Proteins placed by automatic annotation (unreviewed entries).

Sub-pathway: S-adenosyl-L-methionine from L-methionine
Step 1 of 1: methionine adenosyltransferase (EC 2.5.1.6). Genes: metK (H4K34_13500, A0A7H0VCD9)
  L-methionine + ATP + H2O = S-adenosyl-L-methionine + phosphate + diphosphate [RHEA:21080]
